Glycolysis / Gluconeogenesis - Achromobacter sp. B7
KEGG pathway achb00010
Organism: Achromobacter sp. B7 (Prokaryotes > Bacteria > Betaproteobacteria > Achromobacter)
The steps and any description are KEGG's general ones. This genome's genes are matched to them by orthology.
Class: Metabolism > Carbohydrate metabolism

Gluconeogenesis, oxaloacetate => fructose-6P (module M00003, complete in this genome):
Step 1: Oxaloacetate => Phosphoenolpyruvate. GTP + Oxaloacetate <=> GDP + Phosphoenolpyruvate + CO2 (R00431, EC 4.1.1.32). Catalysed by phosphoenolpyruvate carboxykinase (GTP): DVB37_09555. Alternatively: ITP + Oxaloacetate <=> IDP + Phosphoenolpyruvate + CO2 (R00726, EC 4.1.1.32). Catalysed by phosphoenolpyruvate carboxykinase (GTP): DVB37_09555.
Step 2: Phosphoenolpyruvate <=> 2-Phospho-D-glycerate. 2-Phospho-D-glycerate <=> Phosphoenolpyruvate + H2O (R00658, EC 4.2.1.11). Catalysed by enolase 1/2/3: DVB37_06305.
Step 3: 2-Phospho-D-glycerate <=> 3-Phospho-D-glycerate (R01518, EC 5.4.2.11). Catalysed by 2,3-bisphosphoglycerate-dependent phosphoglycerate mutase: DVB37_26170; 2,3-bisphosphoglycerate-dependent phosphoglycerate mutase: DVB37_21050.
Step 4: 3-Phospho-D-glycerate <=> 3-Phospho-D-glyceroyl phosphate. ATP + 3-Phospho-D-glycerate <=> ADP + 3-Phospho-D-glyceroyl phosphate (R01512, EC 2.7.2.3). Catalysed by phosphoglycerate kinase: DVB37_21630.
Step 5: 3-Phospho-D-glyceroyl phosphate <=> D-Glyceraldehyde 3-phosphate. D-Glyceraldehyde 3-phosphate + Orthophosphate + NAD+ <=> 3-Phospho-D-glyceroyl phosphate + NADH + H+ (R01061, EC 1.2.1.12). Catalysed by glyceraldehyde 3-phosphate dehydrogenase (phosphorylating): gap (DVB37_21635).
Step 6: D-Glyceraldehyde 3-phosphate <=> Glycerone phosphate (R01015, EC 5.3.1.1). Catalysed by triosephosphate isomerase (TIM): DVB37_05265.
Step 7: Glycerone phosphate + D-Glyceraldehyde 3-phosphate <=> D-Fructose 1,6-bisphosphate. D-Fructose 1,6-bisphosphate <=> Glycerone phosphate + D-Glyceraldehyde 3-phosphate (R01068, EC 4.1.2.13). Catalysed by fructose-bisphosphate aldolase, class II: DVB37_21410.
Step 8: D-Fructose 1,6-bisphosphate => D-Fructose 6-phosphate. D-Fructose 1,6-bisphosphate + H2O <=> D-Fructose 6-phosphate + Orthophosphate (R00762, EC 3.1.3.11). Catalysed by fructose-1,6-bisphosphatase I: DVB37_07615.

Pyruvate oxidation, pyruvate => acetyl-CoA (module M00307, complete in this genome):
Step 1: Pyruvate + Thiamin diphosphate => 2-(alpha-Hydroxyethyl)thiamine diphosphate. Pyruvate + Thiamin diphosphate <=> 2-(alpha-Hydroxyethyl)thiamine diphosphate + CO2 (R00014, EC 1.2.4.1). Catalysed by pyruvate dehydrogenase E1 component: mdeB (DVB37_06430), aceE (DVB37_09480), aceE (DVB37_10295).
Step 2: 2-(alpha-Hydroxyethyl)thiamine diphosphate + Enzyme N6-(lipoyl)lysine <=> [Dihydrolipoyllysine-residue acetyltransferase] S-acetyldihydrolipoyllysine + Thiamin diphosphate (R03270, EC 1.2.4.1). Catalysed by pyruvate dehydrogenase E1 component: mdeB, aceE.
Step 3: [Dihydrolipoyllysine-residue acetyltransferase] S-acetyldihydrolipoyllysine <=> Acetyl-CoA + Enzyme N6-(dihydrolipoyl)lysine. Acetyl-CoA + Enzyme N6-(dihydrolipoyl)lysine <=> CoA + [Dihydrolipoyllysine-residue acetyltransferase] S-acetyldihydrolipoyllysine (R02569, EC 2.3.1.12). Catalysed by pyruvate dehydrogenase E2 component (dihydrolipoyllysine-residue acetyltransferase): aceF (DVB37_10300), DVB37_25540.
- Alternative to steps 1-3: Pyruvate => Acetyl-CoA. Pyruvate + CoA + NAD+ <=> Acetyl-CoA + CO2 + NADH + H+ (R00209, EC 1.2.1.104). Catalysed by pyruvate dehydrogenase E1 component: mdeB, aceE; dihydrolipoyl dehydrogenase: lpdA (DVB37_06490), lpdA (DVB37_09960), lpdA (DVB37_10305), DVB37_12585, lpdA (DVB37_25545); pyruvate dehydrogenase E2 component (dihydrolipoyllysine-residue acetyltransferase): aceF, DVB37_25540.
Step 4: Enzyme N6-(dihydrolipoyl)lysine <=> Enzyme N6-(lipoyl)lysine. Enzyme N6-(dihydrolipoyl)lysine + NAD+ <=> Enzyme N6-(lipoyl)lysine + NADH + H+ (R07618, EC 1.8.1.4). Catalysed by dihydrolipoyl dehydrogenase: lpdA, DVB37_12585.

Glycolysis (Embden-Meyerhof pathway), glucose => pyruvate (module M00001, partly present):
Step 1: alpha-D-Glucose => alpha-D-Glucose 6-phosphate. Reaction R01786 or R02189 or R09085. No gene is listed for this step.
Step 2: alpha-D-Glucose 6-phosphate <=> D-Fructose 6-phosphate (R13199, EC 5.3.1.9). Catalysed by glucose-6-phosphate isomerase: DVB37_18120, DVB37_24080, DVB37_27325.
Step 3: D-Fructose 6-phosphate => D-Fructose 1,6-bisphosphate. Reaction R00756 or R05805. No gene is listed for this step.
Step 4: D-Fructose 1,6-bisphosphate <=> Glycerone phosphate + D-Glyceraldehyde 3-phosphate. Reaction R01068 (DVB37_21410), as in step 7 of module M00003.
Step 5: Glycerone phosphate <=> D-Glyceraldehyde 3-phosphate. Reaction R01015 (DVB37_05265), as in step 6 of module M00003.
Step 6: D-Glyceraldehyde 3-phosphate <=> 3-Phospho-D-glyceroyl phosphate. Reaction R01061 (gap), as in step 5 of module M00003.
Step 7: 3-Phospho-D-glyceroyl phosphate <=> 3-Phospho-D-glycerate. Reaction R01512 (DVB37_21630), as in step 4 of module M00003.
Step 8: 3-Phospho-D-glycerate <=> 2-Phospho-D-glycerate. Reaction R01518 (DVB37_26170, DVB37_21050), as in step 3 of module M00003.
Step 9: 2-Phospho-D-glycerate <=> Phosphoenolpyruvate. Reaction R00658 (DVB37_06305), as in step 2 of module M00003.
Step 10: Phosphoenolpyruvate => Pyruvate. ATP + Pyruvate <=> ADP + Phosphoenolpyruvate (R00200, EC 2.7.1.40). Catalysed by pyruvate kinase: pyk (DVB37_03845).

Further reactions:
- alpha-D-Glucose <=> beta-D-Glucose (R01602, EC 5.1.3.3). Catalysed by aldose 1-epimerase: DVB37_18700.
- alpha-D-Glucose 6-phosphate <=> beta-D-Glucose 6-phosphate (R02739, EC 5.3.1.9). Catalysed by glucose-6-phosphate isomerase: DVB37_18120, DVB37_24080, DVB37_27325.
- alpha-D-Glucose 6-phosphate <=> beta-D-Fructose 6-phosphate (R02740, EC 5.3.1.9). Catalysed by glucose-6-phosphate isomerase: DVB37_18120, DVB37_24080, DVB37_27325.
- Pyruvate <=> Phosphoenolpyruvate. ATP + Pyruvate + H2O <=> AMP + Phosphoenolpyruvate + Orthophosphate (R00199, EC 2.7.9.2). Catalysed by pyruvate, water dikinase: DVB37_10815.
- Acetyl-CoA => Acetate. ATP + Acetate + CoA <=> ADP + Acetyl-CoA + Orthophosphate (R00229, EC 6.2.1.13). Catalysed by acetate---CoA ligase (ADP-forming): DVB37_15045, DVB37_17805, DVB37_18665, DVB37_24945.
- Acetate => Acetyl-CoA. ATP + Acetate + CoA <=> AMP + Diphosphate + Acetyl-CoA (R00235, EC 6.2.1.1). Catalysed by acetyl-CoA synthetase: acs (DVB37_06150), DVB37_09550, acs (DVB37_21175).
- Acetaldehyde <=> Acetate. Acetaldehyde + NAD+ + H2O <=> Acetate + NADH + H+ (R00710, EC 1.2.1.3). Catalysed by aldehyde dehydrogenase (NAD+): DVB37_09895, DVB37_24550.
- Acetaldehyde <=> Acetate. Acetaldehyde + NADP+ + H2O <=> Acetate + NADPH + H+ (R00711, EC 1.2.1.-). Catalysed by aldehyde dehydrogenase: DVB37_01610.
- (S)-Lactate <=> Pyruvate. (S)-Lactate + NAD+ <=> Pyruvate + NADH + H+ (R00703, EC 1.1.1.27). Catalysed by L-lactate dehydrogenase: DVB37_26595.
- Ethanol <=> Acetaldehyde. Ethanol + NADP+ <=> Acetaldehyde + NADPH + H+ (R00746, EC 1.1.1.2). Catalysed by alcohol dehydrogenase (NADP+): DVB37_17595.
- Ethanol <=> Acetaldehyde. Ethanol + NAD+ <=> Acetaldehyde + NADH + H+ (R00754, EC 1.1.1.1). Catalysed by S-(hydroxymethyl)glutathione dehydrogenase / alcohol dehydrogenase: DVB37_01335; alcohol dehydrogenase, propanol-preferring: DVB37_13060, adhP (DVB37_21210).
- D-Glucose 1-phosphate <=> alpha-D-Glucose 6-phosphate (R00959, EC 5.4.2.2). Catalysed by phosphomannomutase / phosphoglucomutase: DVB37_18125, DVB37_24075.
- Ethanol => Acetaldehyde. Ethanol + Ubiquinone <=> Acetaldehyde + Ubiquinol (R09479, EC 1.1.5.5). Catalysed by alcohol dehydrogenase (quinone), cytochrome c subunit: DVB37_11570.

Modules complete in this genome:
- Glycolysis, core module involving three-carbon compounds (M00002)
- Gluconeogenesis, oxaloacetate => fructose-6P (M00003)
- Pyruvate oxidation, pyruvate => acetyl-CoA (M00307)
